Protein glycosylation in Reichenbachiella faecimaris

Class: Protein modification. Proteins placed by automatic annotation (unreviewed entries).

Other members. Genes: SAMN04488029_2112 (A0A1W2GDH1)
